L-serine biosynthesis in Metabacillus idriensis

Class: Amino-acid biosynthesis. Proteins placed by automatic annotation (unreviewed entries).

Sub-pathway: L-serine from 3-phospho-D-glycerate
Step 1 of 3: phosphoglycerate dehydrogenase (EC 1.1.1.95); 2-oxoglutarate reductase (EC 1.1.1.399). Genes: GJU41_16085 (A0A6I2MDS4), GJU41_20805 (A0A6I2MKM5)
  (2R)-3-phosphoglycerate + NAD(+) = 3-phosphooxypyruvate + NADH + H(+) [RHEA:12641]
  (R)-2-hydroxyglutarate + NAD(+) = 2-oxoglutarate + NADH + H(+) [RHEA:49612]
Step 2 of 3: phosphoserine transaminase (EC 2.6.1.52). Genes: serC (GJU41_01320, A0A6I2M4V9)
  O-phospho-L-serine + 2-oxoglutarate = 3-phosphooxypyruvate + L-glutamate [RHEA:14329]
  4-(phosphooxy)-L-threonine + 2-oxoglutarate = (R)-3-hydroxy-2-oxo-4-phosphooxybutanoate + L-glutamate [RHEA:16573]
